Organism: Kerstersia gyiorum SWMUKG01, genome GCF_004551665.1 (Betaproteobacteria); 11 of 21 orthologous groups of one pathway present.

- TufA, Translation elongation factor EF-Tu, a GTPase (COG0050): EHF36_RS16515 (WP_068375540.1, 396 aa)
- Pth, Peptidyl-tRNA hydrolase (COG0193; EC 3.1.1.29): EHF36_RS03155 (WP_068375212.1, 199 aa)
- PrfA, Protein chain release factor RF1 (COG0216): EHF36_RS00710 (WP_068372861.1, 360 aa)
- Efp, Translation elongation factor P (EF-P)/translation initiation factor 5A (eIF-5A) (COG0231): EHF36_RS05880 (WP_068368901.1, 185 aa)
- Tsf, Translation elongation factor EF-Ts (COG0264): EHF36_RS08570 (WP_130487047.1, 290 aa)
- InfC, Translation initiation factor IF-3 (COG0290): EHF36_RS07110 (WP_238591333.1, 185 aa)
- InfA, Translation initiation factor IF-1 (COG0361): EHF36_RS16385 (WP_068375372.1, 72 aa), EHF36_RS17045 (WP_068373303.1, 88 aa)
- FusA, Translation elongation factor EF-G, a GTPase (COG0480): EHF36_RS16520 (WP_068373039.1, 700 aa)
- InfB, Translation initiation factor IF-2, a GTPase (COG0532): EHF36_RS05350 (WP_134838219.1, 1020 aa)
- PrfB, Protein chain release factor PrfB (COG1186): EHF36_RS06725 (WP_127773675.1, 367 aa)
- PrfC, Peptide chain release factor RF-3 (COG4108): EHF36_RS00575 (WP_068372928.1, 535 aa)
Not found in this genome: SUI1 (COG0023), SUI2 (COG1093), GCD2 (COG1184), eRF1 (COG1503), GCD7 (COG1601), TIF6 (COG1976), EFB1 (COG2092), SelB (COG3276), TEF1 (COG5256), GCD11 (COG5257)

Pathway or system: Translation factors.
